One carbon pool by folate - Streptococcus didelphis
KEGG pathway sdid00670
Organism: Streptococcus didelphis (Prokaryotes > Bacteria > Bacilli > Streptococcus)
Projected from a reference pathway through KEGG orthologs, so not all of it need apply to this organism.
Only part of this genome's gene assignments is listed here.
Class: Metabolism > Metabolism of cofactors and vitamins

## Reactions
* 5,10-Methenyltetrahydrofolate => Tetrahydrofolate. 5'-Phosphoribosylglycinamide + 5,10-Methenyltetrahydrofolate + H2O <=> 5'-Phosphoribosyl-N-formylglycinamide + Tetrahydrofolate (R04326, EC 2.1.2.2). Catalysed by phosphoribosylglycinamide formyltransferase 1: purN (N1495_09620).
* 10-Formyltetrahydrofolate <=> Tetrahydrofolate. 10-Formyltetrahydrofolate + 5'-Phosphoribosylglycinamide <=> Tetrahydrofolate + 5'-Phosphoribosyl-N-formylglycinamide (R04325, EC 2.1.2.2). Catalysed by phosphoribosylglycinamide formyltransferase 1: purN.

## Other genes on the map
* lpdA (N1495_00245): dihydrolipoyl dehydrogenase [K00382; EC 1.8.1.4]
* lpdA (N1495_04455): dihydrolipoyl dehydrogenase [K00382; EC 1.8.1.4]
